Organism: Actinidia chinensis
Source: MapMan bin assignment (PLAZA 5.0)

6-dehydrogenase (3):
Actinidia01985, Actinidia04840, Actinidia32295

Myo-inositol oxidation pathway (9):
Actinidia05982, Actinidia14692, Actinidia15207, Actinidia17491, Actinidia17495, Actinidia21272, Actinidia29896, Actinidia32122, Actinidia39128

MapMan bin: Carbohydrate metabolism > nucleotide sugar biosynthesis > UDP-D-glucuronic acid biosynthesis
Identifier: 3.13.3
Parent bin: Carbohydrate metabolism > nucleotide sugar biosynthesis
Child terms with annotated genes: Carbohydrate metabolism > nucleotide sugar biosynthesis > UDP-D-glucuronic acid biosynthesis > UDP-D-glucose 6-dehydrogenase (3); Carbohydrate metabolism > nucleotide sugar biosynthesis > UDP-D-glucuronic acid biosynthesis > myo-inositol oxidation pathway (MIOP) (9)
